Organism: Corynebacterium jeikeium K411. Proteins placed by automatic annotation (unreviewed entries).

Sub-pathway: L-tryptophan from chorismate
Step 1 of 5: anthranilate synthase (EC 4.1.3.27). Genes: trpE (jk0795, Q4JW50)
  chorismate + L-glutamine = anthranilate + pyruvate + L-glutamate + H(+) [RHEA:21732]
Step 4 of 5: indole-3-glycerol-phosphate synthase (EC 4.1.1.48). Genes: trpC (jk0797, Q4JW48)
  1-(2-carboxyphenylamino)-1-deoxy-D-ribulose 5-phosphate + H(+) = (1S,2R)-1-C-(indol-3-yl)glycerol 3-phosphate + CO2 + H2O [RHEA:23476]
Step 5 of 5: tryptophan synthase (EC 4.2.1.20). Genes: trpA (jk0799, Q4JW46), trpB (jk0798, Q4JW47)
  (1S,2R)-1-C-(indol-3-yl)glycerol 3-phosphate + L-serine = D-glyceraldehyde 3-phosphate + L-tryptophan + H2O [RHEA:10532]

Pathway: L-tryptophan biosynthesis (amino-acid biosynthesis) in Corynebacterium jeikeium K411.
